miR-483 (seed CACUCCU)
Bos taurus, TargetScanHuman 8.0

Members: bta-miR-483 UCACUCCUCUCCUCCCGUCUU

Method: default predictions from seed matches in 3' UTRs; a lower score predicts stronger repression; sites lie in this species' sequence aligned to the human 3' UTR, and genes are matched by the human symbol

Cumulative weighted context++ score -0.4 or lower (14):
RBBP5, MED1, H3-3B, ZFP30, CCNT1, TINF2, ZBTB7B, ZNF48, NUDT18, RPE, WDR44, IGF1, NFATC2IP, U2AF2

Score from -0.4 to -0.2 (42):
- AC012215.1
- ACBD5 (acyl-CoA binding domain containing 5)
- ACER3 (alkaline ceramidase 3)
- ANKRD13A (ankyrin repeat domain 13A)
- BTG3 (BTG anti-proliferation factor 3)
- BZRAP1
- CAMK2N2 (calcium/calmodulin dependent protein kinase II inhibitor 2)
- CDC37L1 (cell division cycle 37 like 1, HSP90 cochaperone)
- CLUH (clustered mitochondria homolog)
- CNOT6L (CCR4-NOT transcription complex subunit 6 like)
- CNOT7 (CCR4-NOT transcription complex subunit 7)
- CREBL2 (cAMP responsive element binding protein like 2)
- DGCR2 (DiGeorge syndrome critical region gene 2)
- DIXDC1 (DIX domain containing 1)
- DNAJC16 (DnaJ heat shock protein family (Hsp40) member C16)
- EIF4EBP2 (eukaryotic translation initiation factor 4E binding protein 2)
- FTCD (formimidoyltransferase cyclodeaminase)
- GANAB (glucosidase II alpha subunit)
- GLP2R (glucagon like peptide 2 receptor)
- GUCY1B1 (guanylate cyclase 1 soluble subunit beta 1)
- HELLS (helicase, lymphoid specific)
- HNRNPA0 (heterogeneous nuclear ribonucleoprotein A0)
- HOMER1 (homer scaffold protein 1)
- IPO7 (importin 7)
- LOC781679 (transcription factor SOX-3)
- MAPKAPK2 (MAPK activated protein kinase 2)
- MDM4 (MDM4 regulator of p53)
- NAALADL2 (N-acetylated alpha-linked acidic dipeptidase like 2)
- NEK9 (NIMA related kinase 9)
- PIWIL1 (piwi like RNA-mediated gene silencing 1)
- RAN (RAN, member RAS oncogene family)
- RETREG3 (reticulophagy regulator family member 3)
- RTL5 (retrotransposon Gag like 5)
- RUFY4 (RUN and FYVE domain containing 4)
- TEAD2 (TEA domain transcription factor 2)
- TREML2 (triggering receptor expressed on myeloid cells like 2)
- VEZF1 (vascular endothelial zinc finger 1)
- WDR82 (WD repeat domain 82)
- XKRX (XK related X-linked)
- ZBTB38 (zinc finger and BTB domain containing 38)
- ZFAND2B (zinc finger AN1-type containing 2B)
- ZNF740 (zinc finger protein 740)

Score weaker than -0.2, or not scored (113):
- YY1 (YY1 transcription factor)
- GAL3ST4 (galactose-3-O-sulfotransferase 4)
- MFN1 (mitofusin 1)
- HIPK2 (homeodomain interacting protein kinase 2)
- GAN (gigaxonin)
- TBC1D12 (TBC1 domain family member 12)
- HSPA9 (heat shock protein family A (Hsp70) member 9)
- ZNF446 (zinc finger protein 446)
- RAB10 (RAB10, member RAS oncogene family)
- MITF (melanocyte inducing transcription factor)
- GDNF (glial cell derived neurotrophic factor)
- FAM117B (family with sequence similarity 117 member B)
- IKZF3 (IKAROS family zinc finger 3)
- FOSL2 (FOS like 2, AP-1 transcription factor subunit)
- XPO1 (exportin 1)
- AHSA2 (activator of HSP90 ATPase homolog 2)
- IP6K1 (inositol hexakisphosphate kinase 1)
- GPR50 (G protein-coupled receptor 50)
- CACNA1A (calcium voltage-gated channel subunit alpha1 A)
- OXA1L (OXA1L mitochondrial inner membrane protein)
- RAB5B (RAB5B, member RAS oncogene family)
- PLEKHM3 (pleckstrin homology domain containing M3)
- STON2 (stonin 2)
- SMARCD1 (SWI/SNF related, matrix associated, actin dependent regulator of chromatin, subfamily d, member 1)
- FRS2 (fibroblast growth factor receptor substrate 2)
- BLOC1S2 (biogenesis of lysosomal organelles complex 1 subunit 2)
- MRS2 (magnesium transporter MRS2)
- NPLOC4 (NPL4 homolog, ubiquitin recognition factor)
- BMP8B (bone morphogenetic protein 8b)
- DCAF12 (DDB1 and CUL4 associated factor 12)
- P2RY2 (purinergic receptor P2Y2)
- AGAP2 (ArfGAP with GTPase domain, ankyrin repeat and PH domain 2)
- OGT (O-linked N-acetylglucosamine (GlcNAc) transferase)
- SRSF1 (serine and arginine rich splicing factor 1)
- BMP8A (bone morphogenetic protein 8a)
- AIFM1 (apoptosis inducing factor mitochondria associated 1)
- SHC3 (SHC adaptor protein 3)
- SATB1 (SATB homeobox 1)
- MAP2K6 (mitogen-activated protein kinase kinase 6)
- RNF4 (ring finger protein 4)
- NUDT13 (nudix hydrolase 13)
- LCMT2 (leucine carboxyl methyltransferase 2)
- PGAM1 (phosphoglycerate mutase 1)
- PALM2AKAP2 (PALM2 and AKAP2 fusion)
- DCT (dopachrome tautomerase)
- FADS6 (fatty acid desaturase 6)
- KPNA4 (karyopherin subunit alpha 4)
- SPRYD4 (SPRY domain containing 4)
- MTMR11 (myotubularin related protein 11)
- FAT2 (FAT atypical cadherin 2)
- SON (SON DNA and RNA binding protein)
- HMGXB3 (HMG-box containing 3)
- TET3 (tet methylcytosine dioxygenase 3)
- EPHA10 (EPH receptor A10)
- SF1 (splicing factor 1)
- ENTPD1 (ectonucleoside triphosphate diphosphohydrolase 1)
- AHR (aryl hydrocarbon receptor)
- SLC6A8 (solute carrier family 6 member 8)
- PEX19 (peroxisomal biogenesis factor 19)
- BAZ2B (bromodomain adjacent to zinc finger domain 2B)
- UQCC1 (ubiquinol-cytochrome c reductase complex assembly factor 1)
- TERF2 (telomeric repeat binding factor 2)
- ZNF226 (zinc finger protein 226)
- ADGRL2 (adhesion G protein-coupled receptor L2)
- CALCOCO1 (calcium binding and coiled-coil domain 1)
- STK40 (serine/threonine kinase 40)
- HYCC2 (hyccin PI4KA lipid kinase complex subunit 2)
- SHISAL1 (shisa like 1)
- TTC13 (tetratricopeptide repeat domain 13)
- PAQR3 (progestin and adipoQ receptor family member 3)
- HIC2 (HIC ZBTB transcriptional repressor 2)
- UNC5D (unc-5 netrin receptor D)
- WNK3 (WNK lysine deficient protein kinase 3)
- MLLT6 (MLLT6, PHD finger containing)
- CEP85 (centrosomal protein 85)
- USP24 (ubiquitin specific peptidase 24)
- AFF1 (ALF transcription elongation factor 1)
- CDK19 (cyclin dependent kinase 19)
- ELFN2 (extracellular leucine rich repeat and fibronectin type III domain containing 2)
- NR6A1 (nuclear receptor subfamily 6 group A member 1)
- ZFP69B (ZFP69 zinc finger protein B)
- MXD4 (MAX dimerization protein 4)
- SEMA6C (semaphorin 6C)
- LEPROTL1 (leptin receptor overlapping transcript like 1)
- B4GALT5 (beta-1,4-galactosyltransferase 5)
- PDGFB (platelet derived growth factor subunit B)
- DDX6 (DEAD-box helicase 6)
- COLQ (collagen like tail subunit of asymmetric acetylcholinesterase)
- ANKFY1 (ankyrin repeat and FYVE domain containing 1)
- ZNF292 (zinc finger protein 292)
- ATP2C1 (ATPase secretory pathway Ca2+ transporting 1)
- TENM4 (teneurin transmembrane protein 4)
- KPNB1 (karyopherin subunit beta 1)
- TSPAN14 (tetraspanin 14)
- ACSBG1 (acyl-CoA synthetase bubblegum family member 1)
- RALGPS2 (Ral GEF with PH domain and SH3 binding motif 2)
- KSR1 (kinase suppressor of ras 1)
- PHF20L1 (PHD finger protein 20 like 1)
- TPD52 (tumor protein D52)
- CAMK2G (calcium/calmodulin dependent protein kinase II gamma)
- NDOR1 (NADPH dependent diflavin oxidoreductase 1)
- ZZEF1 (zinc finger ZZ-type and EF-hand domain containing 1)
- GMEB1 (glucocorticoid modulatory element binding protein 1)
- ZBTB4 (zinc finger and BTB domain containing 4)
- STOX2 (storkhead box 2)
- BAHD1 (bromo adjacent homology domain containing 1)
- SRC (SRC proto-oncogene, non-receptor tyrosine kinase)
- CCNK (cyclin K)
- HIVEP2 (HIVEP zinc finger 2)
- MYO1C (myosin IC)
- ABHD14B (abhydrolase domain containing 14B)
- INO80 (INO80 complex ATPase subunit)
- HHIP (hedgehog interacting protein)
